Organism: Beta vulgaris
Source: MapMan bin assignment (PLAZA 5.0)

Genes assigned to this bin (1):
- EL10Ac3g06027

MapMan bin: Protein translocation > peroxisome > importomer translocation system > cargo-receptor docking complex > component Pex13
Identifier: 23.4.1.2.1
Parent bin: Protein translocation > peroxisome > importomer translocation system > cargo-receptor docking complex
